Thiamine metabolism - Desulfurobacterium thermolithotrophum
KEGG pathway dte00730
Organism: Desulfurobacterium thermolithotrophum (Prokaryotes > Bacteria > Aquificota > Desulfurobacterium)
Projected from a reference pathway through KEGG orthologs, so not all of it need apply to this organism.
Only part of this genome's gene assignments is listed here.
Class: Metabolism > Metabolism of cofactors and vitamins

## Thiamine biosynthesis, archaea, AIR (+ NAD+) => TMP/TPP (module M00896, complete in this genome)
Step 1: Glycine + NAD+ => ADP-5-ethyl-4-methylthiazole-2-carboxylate. NAD+ + Glycine + Hydrogen sulfide <=> Nicotinamide + ADP-5-ethyl-4-methylthiazole-2-carboxylate + 3 H2O (R12026, EC 2.4.2.59). Catalysed by sulfide-dependent adenosine diphosphate thiazole synthase: Dester_1473.
Step 2: ADP-5-ethyl-4-methylthiazole-2-carboxylate => 2-(2-Carboxy-4-methylthiazol-5-yl)ethyl phosphate. Reaction R10711.
Step 3: New starting compound: Aminoimidazole ribotide => 4-Amino-2-methyl-5-(phosphooxymethyl)pyrimidine. Aminoimidazole ribotide + S-Adenosyl-L-methionine <=> 4-Amino-2-methyl-5-(phosphooxymethyl)pyrimidine + 5'-Deoxyadenosine + L-Methionine + Formate + CO (R03472, EC 4.1.99.17). Catalysed by phosphomethylpyrimidine synthase: Dester_1474.
Step 4: 4-Amino-2-methyl-5-(phosphooxymethyl)pyrimidine => 4-Amino-5-hydroxymethyl-2-methylpyrimidine diphosphate. ATP + 4-Amino-2-methyl-5-(phosphooxymethyl)pyrimidine <=> ADP + 4-Amino-5-hydroxymethyl-2-methylpyrimidine diphosphate (R04509, EC 2.7.4.7). Catalysed by hydroxymethylpyrimidine/phosphomethylpyrimidine kinase: Dester_1048.
Step 5: 4-Amino-5-hydroxymethyl-2-methylpyrimidine diphosphate + 2-(2-Carboxy-4-methylthiazol-5-yl)ethyl phosphate => Thiamin monophosphate. 4-Amino-5-hydroxymethyl-2-methylpyrimidine diphosphate + 2-(2-Carboxy-4-methylthiazol-5-yl)ethyl phosphate <=> Thiamin monophosphate + Diphosphate + CO2 (R10712, EC 2.5.1.3). Catalysed by thiamine-phosphate pyrophosphorylase: Dester_0510.
Step 6: Thiamin monophosphate => Thiamin diphosphate. ATP + Thiamin monophosphate <=> ADP + Thiamin diphosphate (R00617, EC 2.7.4.16). Catalysed by thiamine-monophosphate kinase: Dester_0292.

## Thiamine salvage pathway, HMP/HET => TMP (module M00899, partly present)
Step 1: 5-(2-Hydroxyethyl)-4-methylthiazole => 4-Methyl-5-(2-phosphooxyethyl)thiazole. Reaction R04448.
Step 2: New starting compound: 4-Amino-5-hydroxymethyl-2-methylpyrimidine => 4-Amino-2-methyl-5-(phosphooxymethyl)pyrimidine. ATP + 4-Amino-5-hydroxymethyl-2-methylpyrimidine <=> ADP + 4-Amino-2-methyl-5-(phosphooxymethyl)pyrimidine (R03471, EC 2.7.1.49). Catalysed by hydroxymethylpyrimidine/phosphomethylpyrimidine kinase: Dester_1048.
Step 3: 4-Amino-2-methyl-5-(phosphooxymethyl)pyrimidine => 4-Amino-5-hydroxymethyl-2-methylpyrimidine diphosphate. Reaction R04509 (Dester_1048), as in step 4 of module M00896.
Step 4: 4-Amino-5-hydroxymethyl-2-methylpyrimidine diphosphate + 4-Methyl-5-(2-phosphooxyethyl)thiazole => Thiamin monophosphate. 4-Amino-5-hydroxymethyl-2-methylpyrimidine diphosphate + 4-Methyl-5-(2-phosphooxyethyl)thiazole <=> Diphosphate + Thiamin monophosphate (R03223, EC 2.5.1.3). Catalysed by thiamine-phosphate pyrophosphorylase: Dester_0510.

## Further reactions
  L-Tyrosine => Iminoglycine. L-Tyrosine + S-Adenosyl-L-methionine + Reduced acceptor <=> Iminoglycine + 4-Cresol + 5'-Deoxyadenosine + L-Methionine + Acceptor (R10246, EC 4.1.99.19). Catalysed by 2-iminoacetate synthase: Dester_0144.
  Thiamin monophosphate => Thiamine. Thiamin monophosphate + H2O <=> Thiamine + Orthophosphate (R02135, EC 3.1.3.100). Catalysed by ribosome biogenesis GTPase / thiamine phosphate phosphatase: Dester_0330.
  Thiamin diphosphate => Thiamin monophosphate. Thiamin diphosphate + H2O <=> Thiamin monophosphate + Orthophosphate (R00615, EC 3.6.1.-). Catalysed by ribosome biogenesis GTPase / thiamine phosphate phosphatase: Dester_0330.
  Thiamin diphosphate => Thiamin triphosphate. Thiamin diphosphate + ADP <=> Thiamin triphosphate + AMP (R11319, EC 2.7.4.3). Catalysed by adenylate kinase: Dester_0215.
  D-Glyceraldehyde 3-phosphate + Pyruvate => 1-Deoxy-D-xylulose 5-phosphate. Pyruvate + D-Glyceraldehyde 3-phosphate <=> 1-Deoxy-D-xylulose 5-phosphate + CO2 (R05636, EC 2.2.1.7). Catalysed by 1-deoxy-D-xylulose-5-phosphate synthase: Dester_0007.

## Modules complete in this genome
  Thiamine biosynthesis, archaea, AIR (+ NAD+) => TMP/TPP (M00896)
